A KEGG organism pathway
Organism: Vanderwaltozyma polyspora (Eukaryotes > Fungi > Ascomycetes > Saccharomycetes)
The steps and any description are KEGG's general ones. This genome's genes are matched to them by orthology.

## Reactions
  Phosphatidylcholine <=> Arachidonate. Phosphatidylcholine + H2O <=> 1-Acyl-sn-glycero-3-phosphocholine + Arachidonate (R01317, EC 3.1.1.4). Catalysed by TAG lipase / steryl ester hydrolase / phospholipase A2 / LPA acyltransferase: Kpol_1043p61, Kpol_489p10.
  Leukotriene A4 => Leukotriene B4. Leukotriene A4 + H2O <=> Leukotriene B4 (R03057, EC 3.3.2.6). Catalysed by leukotriene-A4 hydrolase: Kpol_1039p41.

This pathway is Arachidonic acid metabolism - Vanderwaltozyma polyspora.
KEGG pathway vpo00590
Class: Metabolism > Lipid metabolism
